AGORA2 Anaerotruncus colihominis ERR171260: Fructose and mannose metabolism
Organism: Anaerotruncus colihominis ERR171260
9 reactions and 11 genes.

1. D-Fructose 1-Phosphate D-Glyceraldehyde-3-Phosphate-Lyase (FBA2), EC 4.1.2.13
   D-Fructose 1-phosphate <-> Dihydroxyacetone phosphate + D-Glyceraldehyde  (cytosol)
   Genes: ERR171260.contigs.RAST.CDS.2421 or ERR171260.contigs.RAST.CDS.3384 or ERR171260.contigs.RAST.CDS.1977
   Rhea 30854; KEGG R02568; MetaNetX MNXR99460

2. Hexokinase (D-Mannose:ATP) (HEX4), EC 2.7.1.1, 2.7.1.7
   ATP + D-Mannose -> ADP + proton + D-Mannose 6-phosphate  (cytosol)
   Rhea 11031; KEGG R01326; MetaNetX MNXR95795

3. Mannose-6-Phosphate Isomerase (MAN6PI), EC 5.3.1.8
   D-Mannose 6-phosphate <-> D-Fructose 6-phosphate  (cytosol)
   Genes: ERR171260.contigs.RAST.CDS.1708 or ERR171260.contigs.RAST.CDS.3857 or ERR171260.contigs.RAST.CDS.2434
   KEGG R01819; MetaNetX MNXR101382

4. Phosphomannomutase (PMANM), EC 5.4.2.8
   D-Mannose 1-phosphate <-> D-Mannose 6-phosphate  (cytosol)
   Genes: ERR171260.contigs.RAST.CDS.2560 or ERR171260.contigs.RAST.CDS.3255
   Rhea 11143; KEGG R01818; MetaNetX MNXR101729

5. mannose-1-phosphate guanylyltransferase (MAN1PT), EC 2.7.7.13
   GTP + proton + D-Mannose 1-phosphate -> GDP-alpha-D-mannose(2-) + Diphosphate  (cytosol)
   Genes: ERR171260.contigs.RAST.CDS.2560
   Rhea 15232; KEGG R00885; MetaNetX MNXR101375

6. L-rhamnose isomerase (RMI), EC 5.3.1.14
   L-Rhamnose <-> L-Rhamnulose  (cytosol)
   Genes: ERR171260.contigs.RAST.CDS.1092
   MetaNetX MNXR4630

7. D-Turanose transport via ABC system (TURANabc)
   ATP [cytosol] + Water [cytosol] + D-Turanose [extracellular space] -> ADP [cytosol] + proton [cytosol] + hydrogenphosphate [cytosol] + D-Turanose [cytosol]

8. D-Turanose degradation (TURAN_DEG)
   Water + D-Turanose -> D-Fructose + D-glucose  (cytosol)

9. Hexokinase (D-Fructose:ATP) (HEX7), EC 2.7.1.1, 2.7.1.4
   ATP + D-Fructose -> ADP + D-Fructose 6-phosphate + proton  (cytosol)
   Genes: ERR171260.contigs.RAST.CDS.3007 or ERR171260.contigs.RAST.CDS.255
   KEGG R00867; MetaNetX MNXR100614

Genes: ERR171260.contigs.RAST.CDS.2421, ERR171260.contigs.RAST.CDS.3384, ERR171260.contigs.RAST.CDS.1977, ERR171260.contigs.RAST.CDS.3007, ERR171260.contigs.RAST.CDS.255, ERR171260.contigs.RAST.CDS.2560, ERR171260.contigs.RAST.CDS.1708, ERR171260.contigs.RAST.CDS.3857, ERR171260.contigs.RAST.CDS.2434, ERR171260.contigs.RAST.CDS.3255, ERR171260.contigs.RAST.CDS.1092